L-arginine degradation via AST pathway in Photobacterium andalusiense

Class: Amino-acid degradation. Proteins placed by automatic annotation (unreviewed entries).

Sub-pathway: L-glutamate and succinate from L-arginine
Step 2 of 5: N-succinylarginine dihydrolase (EC 3.5.3.23). Genes: astB (PAND9192_01773, A0A1Y6MEV8)
  N(2)-succinyl-L-arginine + 2 H2O + 2 H(+) = N(2)-succinyl-L-ornithine + 2 NH4(+) + CO2 [RHEA:19533]
Step 4 of 5: succinylglutamate-semialdehyde dehydrogenase (EC 1.2.1.71). Genes: astD (PAND9192_02997, A0A1Y6MPR5)
  N-succinyl-L-glutamate 5-semialdehyde + NAD(+) + H2O = N-succinyl-L-glutamate + NADH + 2 H(+) [RHEA:10812]
Step 5 of 5: succinylglutamate desuccinylase (EC 3.5.1.96). Genes: astE (PAND9192_00552, A0A1Y6M812)
  N-succinyl-L-glutamate + H2O = L-glutamate + succinate [RHEA:15169]
